visceral heterotaxy 1
Mus musculus, Rat Genome Database disease ontology annotations

A visceral heterotaxy that is characterized by randomization of the placement of visceral organs, including the heart, lungs, liver, spleen, and stomach and that has material basis in mutation in the ZIC3 gene on chromosome Xq26.

Identifier: DOID:0051016
Synonyms: congenital heart defects, multiple types, 1, X-Linked; dextrocardia with other cardiac malformations; Heterotaxy, Visceral, 1, X-Linked; Heterotaxy, Visceral, X-Linked; HTX1; laterality, X-linked
Parent terms: is a visceral heterotaxy; is a X-linked recessive disease; is a Congenital Heart Defects, X-Linked; is a Congenital Heart Defects, Multiple Types; is a dextrocardia
Evidence codes: ISO sequence orthology

Genes annotated directly (1):
- Zic3 (zinc finger protein of the cerebellum 3): ISO from CTD; ISO from OMIM; ISO from ClinVar PMID:10980576
